A KEGG organism pathway
Organism: Vibrio scophthalmi (Prokaryotes > Bacteria > other Gammaproteobacteria > Vibrio)
Projected from a reference pathway through KEGG orthologs, so not all of it need apply to this organism.

Reaction sequence 1
(1) Acetyl-CoA <=> Acetyl phosphate. Acetyl-CoA + Orthophosphate <=> CoA + Acetyl phosphate (R00230, EC 2.3.1.8). Catalysed by phosphate acetyltransferase: VSVS12_01334.
(2) Acetyl phosphate <=> Acetate. ATP + Acetate <=> ADP + Acetyl phosphate (R00315, EC 2.7.2.1). Catalysed by acetate kinase: ackA (VSVS12_01335), VSVS12_03973.

Reaction sequence 2 (genes listed for only part of it)
(1) Acetyl-CoA => Pyruvate. Reaction R01196 or R10866. No gene is listed for this step.
(2) Pyruvate => Phosphoenolpyruvate. Reaction R00199 or R00206. No gene is listed for this step.
(3) Phosphoenolpyruvate => Oxaloacetate. Orthophosphate + Oxaloacetate <=> H2O + Phosphoenolpyruvate + CO2 (R00345, EC 4.1.1.31). Catalysed by phosphoenolpyruvate carboxylase: VSVS12_00424.
(4) Oxaloacetate => (S)-Malate. (S)-Malate + NAD+ <=> Oxaloacetate + NADH + H+ (R00342, EC 1.1.1.37). Catalysed by malate dehydrogenase: VSVS12_00630.
(5) (S)-Malate <=> Fumarate. (S)-Malate <=> Fumarate + H2O (R01082, EC 4.2.1.2). Catalysed by fumarate hydratase, class I: fumA (VSVS12_01896).
(6) Fumarate <=> Succinate. Quinone + Succinate <=> Hydroquinone + Fumarate (R02164, EC 1.3.5.1). Catalysed by succinate dehydrogenase flavoprotein subunit: sdhA (VSVS12_02367); succinate dehydrogenase iron-sulfur subunit: sdhB (VSVS12_02366); succinate dehydrogenase cytochrome b subunit: VSVS12_02369; succinate dehydrogenase membrane anchor subunit: VSVS12_02368; succinate dehydrogenase flavoprotein subunit: frdA (VSVS12_00415); succinate dehydrogenase iron-sulfur subunit: frdB (VSVS12_00414); succinate dehydrogenase subunit C: VSVS12_00413; succinate dehydrogenase subunit D: VSVS12_00412.
(7) Succinate => Succinyl-CoA. ATP + Succinate + CoA <=> ADP + Orthophosphate + Succinyl-CoA (R00405, EC 6.2.1.5). Catalysed by succinyl-CoA synthetase alpha subunit: sucD (VSVS12_02362); succinyl-CoA synthetase beta subunit: sucC (VSVS12_02363).
(8) Succinyl-CoA => 2-Oxoglutarate. Reaction R01197. No gene is listed for this step.
(9) 2-Oxoglutarate => Isocitrate. Isocitrate + NADP+ <=> 2-Oxoglutarate + CO2 + NADPH + H+ (R00267, EC 1.1.1.42). Catalysed by isocitrate dehydrogenase: idh1 (VSVS12_02168).
(10) Isocitrate => cis-Aconitate. Isocitrate <=> cis-Aconitate + H2O (R01900, EC 4.2.1.3). Catalysed by aconitate hydratase 2 / 2-methylisocitrate dehydratase: acnB (VSVS12_00688).
(11) cis-Aconitate => Citrate. Citrate <=> cis-Aconitate + H2O (R01325, EC 4.2.1.3). Catalysed by aconitate hydratase 2 / 2-methylisocitrate dehydratase: acnB.
(12) Citrate => (3S)-Citryl-CoA. Reaction R01322. No gene is listed for this step.
(13) (3S)-Citryl-CoA => Oxaloacetate + Acetyl-CoA. Reaction R00354. No gene is listed for this step.

Further reactions
  Acetyl-CoA => Malonyl-CoA. ATP + Acetyl-CoA + HCO3- <=> ADP + Orthophosphate + Malonyl-CoA (R00742, EC 6.4.1.2). Catalysed by acetyl-CoA carboxylase, biotin carboxylase subunit: accC (VSVS12_02981); acetyl-CoA carboxylase carboxyl transferase subunit alpha: accA (VSVS12_00881); acetyl-CoA carboxylase carboxyl transferase subunit beta: accD (VSVS12_02274); acetyl-CoA carboxylase biotin carboxyl carrier protein: VSVS12_02980.
  Acetoacetyl-CoA => Acetyl-CoA. 2 Acetyl-CoA <=> CoA + Acetoacetyl-CoA (R00238, EC 2.3.1.9). Catalysed by acetyl-CoA C-acetyltransferase: atoB (VSVS12_01478), VSVS12_03820.
  Formate + Tetrahydrofolate => 10-Formyltetrahydrofolate. Tetrahydrofolate + Formate + ATP <=> ADP + Orthophosphate + 10-Formyltetrahydrofolate (R00943, EC 6.3.4.3). Catalysed by formate--tetrahydrofolate ligase: VSVS12_03684.
  10-Formyltetrahydrofolate => 5,10-Methenyltetrahydrofolate. 5,10-Methenyltetrahydrofolate + H2O <=> 10-Formyltetrahydrofolate + H+ (R01655, EC 3.5.4.9). Catalysed by methylenetetrahydrofolate dehydrogenase (NADP+) / methenyltetrahydrofolate cyclohydrolase: folD (VSVS12_01126).
  5,10-Methenyltetrahydrofolate => 5,10-Methylenetetrahydrofolate. 5,10-Methylenetetrahydrofolate + NADP+ <=> 5,10-Methenyltetrahydrofolate + NADPH (R01220, EC 1.5.1.5). Catalysed by methylenetetrahydrofolate dehydrogenase (NADP+) / methenyltetrahydrofolate cyclohydrolase: folD.
  5,10-Methylenetetrahydrofolate => 5-Methyltetrahydrofolate. 5-Methyltetrahydrofolate + NAD+ <=> 5,10-Methylenetetrahydrofolate + NADH + H+ (R07168, EC 1.5.1.54). Catalysed by methylenetetrahydrofolate reductase (NADH): metF (VSVS12_00366).
  Acetate => Acetyl-CoA. ATP + Acetate + CoA <=> AMP + Diphosphate + Acetyl-CoA (R00235, EC 6.2.1.1). Catalysed by acetyl-CoA synthetase: acsS (VSVS12_02978).

This pathway is Carbon fixation pathways in prokaryotes - Vibrio scophthalmi.
KEGG pathway vsc00720
Class: Metabolism > Energy metabolism

Modules complete in this genome
  Phosphate acetyltransferase-acetate kinase pathway, acetyl-CoA => acetate (M00579)
